# Base excision repair - Mycoplasmopsis maculosa
KEGG pathway mmau03410
Organism: Mycoplasmopsis maculosa (Prokaryotes > Bacteria > Mycoplasmatota > Mycoplasmopsis)
The steps and any description are KEGG's general ones. This genome's genes are matched to them by orthology.
Class: Genetic Information Processing > Replication and repair

[Genes]
ung (NCTC10168_00379): uracil-DNA glycosylase [K03648; EC 3.2.2.27]
nei (NCTC10168_00194): DNA-formamidopyrimidine glycosylase [K10563; EC 3.2.2.23, 4.2.99.18]
nfo (NCTC10168_00095): putative endonuclease 4 [K01151; EC 3.1.21.2]
ligA (NCTC10168_00127): DNA ligase (NAD(+)) [K01972; EC 6.5.1.2]
